Organism: Nymphaea colorata

Inferred computationally, by protein orthology, from the curated rice pathway; names of forms and residue numbers follow that pathway's proteins.

Steps in order:

1. chorismate mutase
CRSM [plastid stroma] => prephenate [cytosol]
Catalysed by: chorismate mutase [cytosol], chorismate mutase activity (EC 5.4.99.5)
Where:
  CRSM = chorismic acid
  prephenate = prephenic acid
  chorismate mutase = any of NC4G0150940, Homologues of chorismate mutase (LOC_OS01G55870.1)
  Homologues of chorismate mutase (LOC_OS01G55870.1) = any of NC7G0301260, NC8G0299590
Followed by: step 2

2. prephenate dehydratase
prephenate => phenylpyruvate + H2O + CO2
Compartment: cytosol
Catalysed by: prephenate dehydratase, prephenate dehydratase activity (EC 4.2.1.51)
Where:
  phenylpyruvate = keto-phenylpyruvic acid
  prephenate dehydratase = any of Homologues of chorismate mutase/prephenate dehydratase (LOC_OS07G32774.1), Homologues of prephenate dehydratase domain containing protein (LOC_OS10G37980.1), NC5G0261630
  Homologues of chorismate mutase/prephenate dehydratase (LOC_OS07G32774.1) = any of NC11G0121640, NC1G0134510
  Homologues of prephenate dehydratase domain containing protein (LOC_OS10G37980.1) = any of NC2G0035900, NC9G0273890, NC2G0035770
Followed by: step 3

3. aromatic amino acid transferase
phenylpyruvate + L-Glu => L-Phe + 2OG
Compartment: cytosol
Catalysed by: NC1G0180770, aromatic-amino-acid:2-oxoglutarate transaminase activity (EC 2.6.1.57)
Where:
  L-Glu = L-glutamate(1-)
  L-Phe = L-phenylalanine zwitterion
  2OG = 2-oxoglutarate(2-)
Leads on, in another pathway, to: Phenylalanine ammonia-lyase

Genes (10): NC11G0121640, NC1G0134510, NC1G0180770, NC2G0035770, NC2G0035900, NC4G0150940, NC5G0261630, NC7G0301260, NC8G0299590, NC9G0273890

These steps make up the pathway: Phenylalanine biosynthesis I
Plant Reactome R-NCO-1119389; GO: obsolete L-phenylalanine biosynthetic process from chorismate via phenylpyruvate (GO:0033585)

Part of: Amino acid biosynthesis